Carbohydrate-active enzymes of one genome, by CAZy family (locus or protein name [GenBank protein]).
Glycoside Hydrolases (GH) in 19 proteins; GlycosylTransferases (GT) in 25 proteins; Carbohydrate Esterases (CE) in 5 proteins; Carbohydrate-Binding Modules (CBM) in 3 proteins

GH1 (1): NCTC11138_01531 (BglA) [VEH10559.1]
GH3 (1): NCTC11138_01412 (Naga_2) [VEH10443.1]
GH13 (3): NCTC11138_01966 (Mall_1) [VEH10977.1]; NCTC11138_01967 (Mall_2) [VEH10978.1]; NCTC11138_00221 (GlgE) [VEH09287.1]
GH15 (1): NCTC11138_01503 [VEH10531.1]
GH32 (2): NCTC11138_00993 (Scrb_1) [VEH10036.1]; NCTC11138_01949 (Scrb_2) [VEH10960.1]
GH33 (2): NCTC11138_01978 (Nanh_1) (fragment) [VEH10988.1]; NCTC11138_01979 (Nanh_2) (fragment) [VEH10989.1]
GH76 (1): NCTC11138_01333 [VEH10365.1]
GH77 (1): NCTC11138_00170 (MalQ) [VEH09239.1]
GHnc (4): NCTC11138_01078 (LpqU) [VEH10119.1]; NCTC11138_01106 (RpfB) [VEH10146.1]; NCTC11138_01180 (RpfA) [VEH10219.1]; NCTC11138_01166 [VEH10205.1]
GT2 (6): NCTC11138_01826 (Wbbl_1) [VEH10841.1]; NCTC11138_01825 [VEH10840.1]; NCTC11138_01686 (Glft1_2) [VEH10711.1]; NCTC11138_02082 (Wbbl_2) [VEH11092.1]; NCTC11138_00461 (Ppm1) [VEH09516.1]; NCTC11138_01445 (Glft1_1) [VEH10476.1]
GT4 (6): NCTC11138_00991 (GlgA) [VEH10034.1]; NCTC11138_00620 (PimA) [VEH09674.1]; NCTC11138_00863 (Pimb_1) [VEH09907.1]; NCTC11138_01885 (Pimb_2) [VEH10900.1]; NCTC11138_01423 [VEH10454.1]; NCTC11138_01849 (MshA) [VEH10864.1]
GT20 (1): NCTC11138_02153 (OtsA) [VEH11163.1]
GT28 (1): NCTC11138_00839 (MurG) [VEH09884.1]
GT35 (1): NCTC11138_00786 (GlgP) [VEH09832.1]
GT39 (1): NCTC11138_01112 (PmT) [VEH10152.1]
GT51 (2): NCTC11138_01509 (Pbp1A) [VEH10537.1]; NCTC11138_01785 (Pbp1B) [VEH10802.1]
GT53 (1): NCTC11138_01679 (EmbB) [VEH10704.1]
GT81 (1): NCTC11138_00997 [VEH10040.1]
GT85 (1): NCTC11138_01680 (AftA) [VEH10705.1]
GT87 (1): NCTC11138_01659 [VEH10684.1]
GT89 (1): NCTC11138_01441 (AftB) [VEH10472.1]
GT119 (2): NCTC11138_00840 (FtsW) [VEH09885.1]; NCTC11138_01642 (Ftsw1) [VEH10668.1]
CE1 (2): NCTC11138_01438 (CmtC) [VEH10469.1]; NCTC11138_01439 (FbpC) [VEH10470.1]
CE9 (1): NCTC11138_01277 (Naga_1) [VEH10311.1]
CE14 (2): NCTC11138_01010 (MshB) [VEH10053.1]; NCTC11138_01061 (McA) [VEH10103.1]
CBM48+GH13 (3): NCTC11138_00220 (GlgB) [VEH09286.1]; NCTC11138_00805 (Glgx_1) [VEH09851.1]; NCTC11138_01947 (PulA) [VEH10958.1]

Together, these records describe Corynebacterium kutscheri NCTC11138.